EMBL GEMs Chitinophaga pinensis DSM 2588: 4 hydroxyphenylacetate catabolism
Organism: Chitinophaga pinensis DSM 2588
6 reactions and 3 genes.
The model file names no subsystems; reactions are grouped by the subsystem or pathway that their identifiers have in BiGG, VMH, KEGG or MetaCyc, so a group may be only a fragment of its pathway.

- O2 + 3-4-Dihydroxyphenylacetate -> H+ + 2-Hydroxy-5-carboxymethylmuconate-Semialdehyde in the cytosol. 3 4 dihydroxyphenylacetate 2 3 dioxygenase (EC 1.13.11.15), encoded by WP_012789871.1.
- H2O + NAD+ + 2-Hydroxy-5-carboxymethylmuconate-Semialdehyde -> 2 H+ + NADH + 5-Carboxymethyl-2-hydroxymuconate in the cytosol. 4 carboxy 2 hydroxymuconate 6 semialdehyde dehydrogenase (EC 1.2.1.60), no gene assigned.
- 5-Carboxymethyl-2-hydroxymuconate -> 5-Carboxy-2-oxohept-3-enedioate in the cytosol. 5 carboxymethyl 2 hydroxymuconate delta isomerase (EC 5.3.3.10), encoded by WP_012788831.1.
- H+ + 5-Carboxy-2-oxohept-3-enedioate -> CO2 + 2-Hydroxyhepta-2-4-dienedioate in the cytosol. 5 carboxy 2 oxohept 3 enedioate decarboxylation, encoded by WP_012789662.1.
- H2O + 2-Hydroxyhepta-2-4-dienedioate -> 4-Hydroxy-2-ketopimelate in the cytosol. 2hh24dd hydratase, no gene assigned.
- 4-Hydroxy-2-ketopimelate -> Pyruvate + Succinic semialdehyde in the cytosol. 4h2kpi Lyase (EC 4.1.2.52), no gene assigned.

Genes: WP_012788831.1, WP_012789871.1, WP_012789662.1